Fatty acid biosynthesis in Oreochromis aureus

Class: Lipid metabolism. Proteins placed by automatic annotation (unreviewed entries).

Member: 3-hydroxyacyl-[acyl-carrier-protein] dehydratase (EC 4.2.1.59); 3-oxoacyl-[acyl-carrier-protein] reductase (EC 1.1.1.100); beta-ketoacyl-[acyl-carrier-protein] synthase I (EC 2.3.1.41); [acyl-carrier-protein] S-malonyltransferase (EC 2.3.1.39); enoyl-[acyl-carrier-protein] reductase (NADPH, Re-specific) (EC 1.3.1.39); enoyl-[acyl-carrier-protein] reductase (EC 1.3.1.104); oleoyl-[acyl-carrier-protein] hydrolase (EC 3.1.2.14); [acyl-carrier-protein] S-acetyltransferase (EC 2.3.1.38). Genes: FASN (A0A668VNJ1)
  a (3R)-hydroxyacyl-[ACP] = a (2E)-enoyl-[ACP] + H2O [RHEA:13097]
  (3R)-hydroxydecanoyl-[ACP] = (2E)-decenoyl-[ACP] + H2O [RHEA:41860]
  a (3R)-hydroxyacyl-[ACP] + NADP(+) = a 3-oxoacyl-[ACP] + NADPH + H(+) [RHEA:17397]
  a fatty acyl-[ACP] + malonyl-[ACP] + H(+) = a 3-oxoacyl-[ACP] + holo-[ACP] + CO2 [RHEA:22836]
  holo-[ACP] + malonyl-CoA = malonyl-[ACP] + CoA [RHEA:41792]
  dodecanoyl-[ACP] + malonyl-[ACP] + H(+) = 3-oxotetradecanoyl-[ACP] + holo-[ACP] + CO2 [RHEA:41884]
  hexanoyl-[ACP] + malonyl-[ACP] + H(+) = 3-oxooctanoyl-[ACP] + holo-[ACP] + CO2 [RHEA:41836]
  tetradecanoyl-[ACP] + malonyl-[ACP] + H(+) = 3-oxohexadecanoyl-[ACP] + holo-[ACP] + CO2 [RHEA:41900]
  octanoyl-[ACP] + malonyl-[ACP] + H(+) = 3-oxodecanoyl-[ACP] + holo-[ACP] + CO2 [RHEA:41852]
  decanoyl-[ACP] + malonyl-[ACP] + H(+) = 3-oxododecanoyl-[ACP] + holo-[ACP] + CO2 [RHEA:41868]
  butanoyl-[ACP] + malonyl-[ACP] + H(+) = 3-oxohexanoyl-[ACP] + holo-[ACP] + CO2 [RHEA:41820]
  a 2,3-saturated acyl-[ACP] + NADP(+) = a (2E)-enoyl-[ACP] + NADPH + H(+) [RHEA:22564]
  (3R)-hydroxyhexadecanoyl-[ACP] = (2E)-hexadecenoyl-[ACP] + H2O [RHEA:41908]
  (3R)-hydroxytetradecanoyl-[ACP] = (2E)-tetradecenoyl-[ACP] + H2O [RHEA:41892]
  3-oxobutanoyl-[ACP] + NADPH + H(+) = (3R)-hydroxybutanoyl-[ACP] + NADP(+) [RHEA:41804]
  3-oxohexadecanoyl-[ACP] + NADPH + H(+) = (3R)-hydroxyhexadecanoyl-[ACP] + NADP(+) [RHEA:41904]
  (3R)-hydroxyoctanoyl-[ACP] = (2E)-octenoyl-[ACP] + H2O [RHEA:41844]
  (3R)-hydroxybutanoyl-[ACP] = (2E)-butenoyl-[ACP] + H2O [RHEA:41808]
  3-oxooctanoyl-[ACP] + NADPH + H(+) = (3R)-hydroxyoctanoyl-[ACP] + NADP(+) [RHEA:41840]
  (2E)-butenoyl-[ACP] + NADPH + H(+) = butanoyl-[ACP] + NADP(+) [RHEA:41812]
  (3R)-hydroxyhexanoyl-[ACP] = (2E)-hexenoyl-[ACP] + H2O [RHEA:41828]
  3-oxodecanoyl-[ACP] + NADPH + H(+) = (3R)-hydroxydecanoyl-[ACP] + NADP(+) [RHEA:41856]
  (3R)-hydroxydodecanoyl-[ACP] = (2E)-dodecenoyl-[ACP] + H2O [RHEA:41876]
  3-oxohexanoyl-[ACP] + NADPH + H(+) = (3R)-hydroxyhexanoyl-[ACP] + NADP(+) [RHEA:41824]
  hexadecanoyl-[ACP] + malonyl-[ACP] + H(+) = 3-oxooctadecanoyl-[ACP] + holo-[ACP] + CO2 [RHEA:41916]
  hexadecanoyl-[ACP] + H2O = hexadecanoate + holo-[ACP] + H(+) [RHEA:41932]
  (2E)-decenoyl-[ACP] + NADPH + H(+) = decanoyl-[ACP] + NADP(+) [RHEA:41864]
  (2E)-dodecenoyl-[ACP] + NADPH + H(+) = dodecanoyl-[ACP] + NADP(+) [RHEA:41880]
  (2E)-octenoyl-[ACP] + NADPH + H(+) = octanoyl-[ACP] + NADP(+) [RHEA:41848]
  (3R)-hydroxyoctadecanoyl-[ACP] = (2E)-octadecenoyl-[ACP] + H2O [RHEA:41924]
  3-oxooctadecanoyl-[ACP] + NADPH + H(+) = (3R)-hydroxyoctadecanoyl-[ACP] + NADP(+) [RHEA:41920]
  tetradecanoyl-[ACP] + H2O = tetradecanoate + holo-[ACP] + H(+) [RHEA:30123]
  acetyl-[ACP] + malonyl-[ACP] + H(+) = 3-oxobutanoyl-[ACP] + holo-[ACP] + CO2 [RHEA:41800]
  3-oxotetradecanoyl-[ACP] + NADPH + H(+) = (3R)-hydroxytetradecanoyl-[ACP] + NADP(+) [RHEA:41888]
  (2E)-octadecenoyl-[ACP] + NADPH + H(+) = octadecanoyl-[ACP] + NADP(+) [RHEA:41928]
  (2E)-tetradecenoyl-[ACP] + NADPH + H(+) = tetradecanoyl-[ACP] + NADP(+) [RHEA:41896]
  holo-[ACP] + acetyl-CoA = acetyl-[ACP] + CoA [RHEA:41788]
  3-oxododecanoyl-[ACP] + NADPH + H(+) = (3R)-hydroxydodecanoyl-[ACP] + NADP(+) [RHEA:41872]
  (2E)-hexenoyl-[ACP] + NADPH + H(+) = hexanoyl-[ACP] + NADP(+) [RHEA:41832]
  (2E)-hexadecenoyl-[ACP] + NADPH + H(+) = hexadecanoyl-[ACP] + NADP(+) [RHEA:41912]
Member: very-long-chain 3-oxoacyl-CoA synthase (EC 2.3.1.199). Genes: ELOVL7 (A0A668SPH6), ELOVL1 (A0A668SR87), ELOVL4 (A0A668T826)
  a very-long-chain acyl-CoA + malonyl-CoA + H(+) = a very-long-chain 3-oxoacyl-CoA + CO2 + CoA [RHEA:32727]
Member: very-long-chain 3-oxoacyl-CoA synthase (EC 2.3.1.199). Genes: ELOVL6 (A0A668UB00)
  a very-long-chain acyl-CoA + malonyl-CoA + H(+) = a very-long-chain 3-oxoacyl-CoA + CO2 + CoA [RHEA:32727]
  hexadecanoyl-CoA + malonyl-CoA + H(+) = 3-oxooctadecanoyl-CoA + CO2 + CoA [RHEA:35315]
  tetradecanoyl-CoA + malonyl-CoA + H(+) = 3-oxohexadecanoyl-CoA + CO2 + CoA [RHEA:39167]
  dodecanoyl-CoA + malonyl-CoA + H(+) = 3-oxotetradecanoyl-CoA + CO2 + CoA [RHEA:60140]
Member: [acyl-carrier-protein] S-malonyltransferase (EC 2.3.1.39). Genes: MCAT (A0A668S8S5), LOC116310334 (A0A668U8H3), LOC116310352 (A0A668UCW9), LOC116310337 (A0A668UCX3)
  holo-[ACP] + malonyl-CoA = malonyl-[ACP] + CoA [RHEA:41792]
Member: very-long-chain (3R)-3-hydroxyacyl-CoA dehydratase (EC 4.2.1.134). Genes: HACD3 (A0A668SMJ6), HACD1 (A0A668VTI6)
  a very-long-chain (3R)-3-hydroxyacyl-CoA = a very-long-chain (2E)-enoyl-CoA + H2O [RHEA:45812]
  (3R)-hydroxyhexadecanoyl-CoA = (2E)-hexadecenoyl-CoA + H2O [RHEA:39159]
